# Cationic antimicrobial peptide (CAMP) resistance - Nocardia sp. CS682
KEGG pathway noz01503
Organism: Nocardia sp. CS682 (Prokaryotes > Bacteria > Actinomycetota > Nocardia)
Projected from a reference pathway through KEGG orthologs, so not all of it need apply to this organism.
Class: Human Diseases > Drug resistance: antimicrobial

Cationic antimicrobial peptides (CAMPs) play an important role in host defense against microbial infection and are key components of the innate immune response. These are found among all classes of life ranging from prokaryotes to humans. In addition to the natural peptides, thousands of synthetic variants have been produced. CAMPs weaken the integrity of the bacterial inner and outer membranes and subsequently kill bacterial cells. On the other hand, bacteria have developed a number of mechanisms against CAMPs. These resistance mechanisms include decreased affinity to CAMPs by substitution of anionic cell surface constituents with cationic molecules; biosynthesis and crosslinking of cell envelope components; external trapping mechanisms that bind or neutralize the CAMPs by direct secretion of proteins, or the release of CAMPs binding molecules from the host cell surface; membrane efflux pumps; and production of peptidases.

[Genes]
* DMB37_11330: hypothetical protein [K01448; EC 3.5.1.28]
* DMB37_21005: N-acetylmuramoyl-L-alanine amidase [K01448; EC 3.5.1.28]
* DMB37_14470: serine protease [K04771; EC 3.4.21.107]
* DMB37_21135: peptidylprolyl isomerase [K03767; EC 5.2.1.8]
